Oxidative phosphorylation - Candidatus Nanopelagicus limnae
KEGG pathway abam00190
Organism: Candidatus Nanopelagicus limnae (Prokaryotes > Bacteria > Actinomycetota > Nanopelagicus)
Projected from a reference pathway through KEGG orthologs, so not all of it need apply to this organism.
Class: Metabolism > Energy metabolism

Reactions
Succinate + Quinone => Fumarate + Hydroquinone. Quinone + Succinate <=> Hydroquinone + Fumarate (R02164, EC 1.3.5.1). Catalysed by succinate dehydrogenase flavoprotein subunit: B1s21122_00105; succinate dehydrogenase iron-sulfur subunit: B1s21122_00110.
Ubiquinone + NADH + H+ => Ubiquinol + NAD+. Ubiquinone + NADH + H+ + 4 H+ <=> Ubiquinol + NAD+ + 4 H+ (R11945, EC 7.1.1.2). Catalysed by NADH-quinone oxidoreductase subunit A: B1s21122_00605; NADH-quinone oxidoreductase subunit B: B1s21122_00610; NADH-quinone oxidoreductase subunit C: B1s21122_00615; NADH-quinone oxidoreductase subunit D: B1s21122_00620; NADH-quinone oxidoreductase subunit E: B1s21122_00625; NADH-quinone oxidoreductase subunit F: B1s21122_00630; NADH-quinone oxidoreductase subunit G: B1s21122_00635; NADH-quinone oxidoreductase subunit H: B1s21122_00640; NADH-quinone oxidoreductase subunit I: B1s21122_00645; NADH-quinone oxidoreductase subunit J: B1s21122_00650; NADH-quinone oxidoreductase subunit K: B1s21122_00655; NADH-quinone oxidoreductase subunit L: B1s21122_00660; NADH-quinone oxidoreductase subunit M: B1s21122_00665; NADH-quinone oxidoreductase subunit N: B1s21122_00670.

Other genes on the map
B1s21122_05710: NADH dehydrogenase [K03885; EC 1.6.5.9]
B1s21122_02780: ubiquinol-cytochrome c reductase iron-sulfur subunit [K03890; EC 7.1.1.8]
B1s21122_02775: ubiquinol-cytochrome c reductase cytochrome b subunit [K03891; EC 7.1.1.8]
B1s21122_02785: ubiquinol-cytochrome c reductase cytochrome c subunit [K03889; EC 7.1.1.8]
B1s21122_00400: protoheme IX farnesyltransferase [K02257; EC 2.5.1.141]
B1s21122_02760: cytochrome C oxidase subunit IV [K27109; EC 7.1.1.9]
B1s21122_02790: cytochrome c oxidase subunit III [K02276; EC 7.1.1.9]
ctaD (B1s21122_02755): cytochrome c oxidase subunit I [K02274; EC 7.1.1.9]
coxB (B1s21122_02750): cytochrome c oxidase subunit II [K02275; EC 7.1.1.9]
B1s21122_03580: cytochrome c oxidase assembly protein subunit 15 [K02259; EC 1.17.99.9]
B1s21122_05045: F-type H+-transporting ATPase subunit alpha [K02111; EC 7.1.2.2, 7.2.2.1]
atpD (B1s21122_05035): F-type H+-transporting ATPase subunit beta [K02112; EC 7.1.2.2, 7.2.2.1]
B1s21122_05040: F-type H+-transporting ATPase subunit gamma [K02115]
B1s21122_05050: F-type H+-transporting ATPase subunit delta [K02113]
atpC (B1s21122_05030): F-type H+-transporting ATPase subunit epsilon [K02114]
atpB (B1s21122_05065): F-type H+-transporting ATPase subunit a [K02108]
B1s21122_05055: F-type H+-transporting ATPase subunit b [K02109]
B1s21122_05060: F-type H+-transporting ATPase subunit c [K02110]
B1s21122_05740: polyphosphate kinase [K00937; EC 2.7.4.1]

Modules complete in this genome
NADH:quinone oxidoreductase, prokaryotes (M00144)
Cytochrome bc1 complex respiratory unit (M00151)
Cytochrome c oxidase, prokaryotes (M00155)
F-type ATPase, prokaryotes and chloroplasts (M00157)
